Pantothenate and CoA biosynthesis - Pseudomonas hamedanensis
KEGG pathway phv00770
Organism: Pseudomonas hamedanensis (Prokaryotes > Bacteria > other Gammaproteobacteria > Pseudomonas)
Derived from the reference map by orthology, which does not show that the pathway is active here.
Only part of this genome's gene assignments is listed here.
Class: Metabolism > Metabolism of cofactors and vitamins

Pantothenate biosynthesis, valine/L-aspartate => pantothenate (module M00119, complete in this genome)
(1) L-Valine <=> 3-Methyl-2-oxobutanoic acid. L-Valine + 2-Oxoglutarate <=> 3-Methyl-2-oxobutanoic acid + L-Glutamate (R01214, EC 2.6.1.42). Catalysed by branched-chain amino acid aminotransferase: HU739_001965.
(2) 3-Methyl-2-oxobutanoic acid => 2-Dehydropantoate. 5,10-Methylenetetrahydrofolate + 3-Methyl-2-oxobutanoic acid + H2O <=> Tetrahydrofolate + 2-Dehydropantoate (R01226, EC 2.1.2.11). Catalysed by 3-methyl-2-oxobutanoate hydroxymethyltransferase: panB (HU739_016565), panB (HU739_024760).
(3) 2-Dehydropantoate <=> (R)-Pantoate. (R)-Pantoate + NADP+ <=> 2-Dehydropantoate + NADPH + H+ (R02472, EC 1.1.1.169). Catalysed by 2-dehydropantoate 2-reductase: HU739_020680, HU739_022780.
(4) New starting compound: L-Aspartate => beta-Alanine. L-Aspartate <=> beta-Alanine + CO2 (R00489, EC 4.1.1.11). Catalysed by aspartate 1-decarboxylase: HU739_024770.
(5) (R)-Pantoate + beta-Alanine => Pantothenate. ATP + (R)-Pantoate + beta-Alanine <=> AMP + Diphosphate + Pantothenate (R02473, EC 6.3.2.1). Catalysed by pantoate--beta-alanine ligase: panC (HU739_024765).

Coenzyme A biosynthesis, pantothenate => CoA (module M00120, complete in this genome)
(1) Pantothenate => D-4'-Phosphopantothenate. ATP + Pantothenate <=> ADP + D-4'-Phosphopantothenate (R03018, EC 2.7.1.33). Catalysed by type III pantothenate kinase: HU739_026200.
(2) D-4'-Phosphopantothenate => (R)-4'-Phosphopantothenoyl-L-cysteine. CTP + D-4'-Phosphopantothenate + L-Cysteine <=> CMP + Diphosphate + (R)-4'-Phosphopantothenoyl-L-cysteine (R04231, EC 6.3.2.5). Catalysed by phosphopantothenoylcysteine decarboxylase / phosphopantothenate---cysteine ligase: coaBC (HU739_018585).
(3) (R)-4'-Phosphopantothenoyl-L-cysteine => Pantetheine 4'-phosphate. (R)-4'-Phosphopantothenoyl-L-cysteine <=> Pantetheine 4'-phosphate + CO2 (R03269, EC 4.1.1.36). Catalysed by phosphopantothenoylcysteine decarboxylase / phosphopantothenate---cysteine ligase: coaBC.
(4) Pantetheine 4'-phosphate <=> Dephospho-CoA. ATP + Pantetheine 4'-phosphate <=> Diphosphate + Dephospho-CoA (R03035, EC 2.7.7.3). Catalysed by pantetheine-phosphate adenylyltransferase: coaD (HU739_019490).
(5) Dephospho-CoA => CoA. ATP + Dephospho-CoA <=> ADP + CoA (R00130, EC 2.7.1.24). Catalysed by dephospho-CoA kinase: coaE (HU739_024825).

Pyrimidine degradation, uracil => beta-alanine, thymine => 3-aminoisobutanoate (module M00046, complete in this genome)
(1) Uracil <=> 5,6-Dihydrouracil. 5,6-Dihydrouracil + NAD+ <=> Uracil + NADH + H+ (R00977, EC 1.3.1.1). Catalysed by dihydropyrimidine dehydrogenase (NAD+) subunit PreT: HU739_002065; dihydropyrimidine dehydrogenase (NAD+) subunit PreA: preA (HU739_002060).
(2) 5,6-Dihydrouracil => 3-Ureidopropionate. 5,6-Dihydrouracil + H2O <=> 3-Ureidopropionate (R02269, EC 3.5.2.2). Catalysed by dihydropyrimidinase: hydA (HU739_002070).
(3) 3-Ureidopropionate => beta-Alanine. 3-Ureidopropionate + H2O <=> beta-Alanine + CO2 + Ammonia (R00905, EC 3.5.1.6). Catalysed by beta-ureidopropionase / N-carbamoyl-L-amino-acid hydrolase: HU739_002080.
(4) New starting compound: Thymine => (R)-5,6-Dihydrothymine. (R)-5,6-Dihydrothymine + NAD+ <=> Thymine + NADH + H+ (R11026, EC 1.3.1.1). Catalysed by dihydropyrimidine dehydrogenase (NAD+) subunit PreT: HU739_002065; dihydropyrimidine dehydrogenase (NAD+) subunit PreA: preA.
(5) (R)-5,6-Dihydrothymine => (R)-3-Ureidoisobutyrate. (R)-5,6-Dihydrothymine + H2O <=> (R)-3-Ureidoisobutyrate (R03055, EC 3.5.2.2). Catalysed by dihydropyrimidinase: hydA.
(6) (R)-3-Ureidoisobutyrate => (R)-3-Amino-2-methylpropanoate. (R)-3-Ureidoisobutyrate + H2O <=> (R)-3-Amino-2-methylpropanoate + CO2 + Ammonia (R04666, EC 3.5.1.6). Catalysed by beta-ureidopropionase / N-carbamoyl-L-amino-acid hydrolase: HU739_002080.

Further reactions
* Pantetheine 4'-phosphate <=> Dephospho-CoA. Dephospho-CoA + H2O <=> Pantetheine 4'-phosphate + AMP (R03036, EC 3.6.1.9). Catalysed by nucleoside triphosphate diphosphatase: mazG (HU739_021715).
* CoA + Apo-[acyl-carrier protein] => Acyl-carrier protein + Adenosine 3',5'-bisphosphate. CoA + Apo-[acyl-carrier protein] <=> Adenosine 3',5'-bisphosphate + Acyl-carrier protein (R01625, EC 2.7.8.7). Catalysed by enterobactin synthetase component D / holo-[acyl-carrier protein] synthase: HU739_021850.
* Acyl-carrier protein => Pantetheine 4'-phosphate + Apo-[acyl-carrier protein]. Acyl-carrier protein + H2O <=> Pantetheine 4'-phosphate + Apo-[acyl-carrier protein] (R01623, EC 3.1.4.14). Catalysed by acyl carrier protein phosphodiesterase: HU739_011080.
* Pyruvate => (S)-2-Acetolactate. (S)-2-Acetolactate + CO2 <=> 2 Pyruvate (R00226, EC 2.2.1.6). Catalysed by acetolactate synthase I/II/III large subunit: HU739_023020, HU739_024645; acetolactate synthase I/III small subunit: ilvN (HU739_024640).
* (S)-2-Acetolactate => (R)-2,3-Dihydroxy-3-methylbutanoate. (R)-2,3-Dihydroxy-3-methylbutanoate + NADP+ <=> (S)-2-Acetolactate + NADPH + H+ (R04439, EC 1.1.1.86). Catalysed by ketol-acid reductoisomerase: ilvC (HU739_024635).
* (R)-2,3-Dihydroxy-3-methylbutanoate => 3-Methyl-2-oxobutanoic acid. (R)-2,3-Dihydroxy-3-methylbutanoate <=> 3-Methyl-2-oxobutanoic acid + H2O (R04441, EC 4.2.1.9). Catalysed by dihydroxy-acid dehydratase: ilvD (HU739_019440).
* Pantetheine => Pantetheine 4'-phosphate. ATP + Pantetheine <=> ADP + Pantetheine 4'-phosphate (R02971, EC 2.7.1.33). Catalysed by type III pantothenate kinase: HU739_026200.
* N-((R)-Pantothenoyl)-L-cysteine => (R)-4'-Phosphopantothenoyl-L-cysteine. ATP + N-((R)-Pantothenoyl)-L-cysteine <=> ADP + (R)-4'-Phosphopantothenoyl-L-cysteine (R04391, EC 2.7.1.33). Catalysed by type III pantothenate kinase: HU739_026200.

Modules complete in this genome
* Valine/isoleucine biosynthesis, pyruvate => valine / 2-oxobutanoate => isoleucine (M00019)
* Pyrimidine degradation, uracil => beta-alanine, thymine => 3-aminoisobutanoate (M00046)
* Pantothenate biosynthesis, valine/L-aspartate => pantothenate (M00119)
* Coenzyme A biosynthesis, pantothenate => CoA (M00120)
